EMBL GEMs Trichococcus ilyis: Cell Envelope Biosynthesis
Organism: Trichococcus ilyis
108 reactions and 38 genes.
The model file names no subsystems; reactions are grouped by the subsystem or pathway that their identifiers have in BiGG, VMH, KEGG or MetaCyc, so a group may be only a fragment of its pathway.

1. 3-oxoacyl-[acyl-carrier-protein] reductase (n-C4:0) (3OAR40), EC 1.1.1.100
   Acetoacetyl-ACP + H+ + NADPH <-> (3R)-3-Hydroxyacyl-[acyl-carrier protein] + NADP+  (cytosol)
   Genes: WP_068622228.1 or WP_068622881.1 or WP_068622890.1 or WP_084253966.1

2. 3-hydroxyacyl-[acyl-carrier-protein] dehydratase (n-C4:0) (3HAD40), EC 4.2.1.58
   (3R)-3-Hydroxyacyl-[acyl-carrier protein] -> But-2-enoyl-[acyl-carrier protein] + H2O  (cytosol)
   Genes: WP_068559698.1

3. Enoyl-[acyl-carrier-protein] reductase (NADH) (n-C4:0) (EAR40x), EC 2.3.1.-
   But-2-enoyl-[acyl-carrier protein] + H+ + NADH -> Butyryl-ACP (n-C4:0ACP) + NAD+  (cytosol)
   Genes: WP_068622892.1

4. 3-oxoacyl-[acyl-carrier-protein] synthase (n-C6:0) (3OAS60), EC 2.3.1.86
   Butyryl-ACP (n-C4:0ACP) + H+ + Malonyl-[acyl-carrier protein] -> 3-Oxohexanoyl-[acyl-carrier protein] + Acyl carrier protein + CO2  (cytosol)
   Genes: WP_068622553.1 or WP_068622889.1

5. 3-oxoacyl-[acyl-carrier-protein] reductase (n-C6:0) (3OAR60), EC 2.3.1.86
   3-Oxohexanoyl-[acyl-carrier protein] + H+ + NADPH <-> (R)-3-Hydroxyhexanoyl-[acyl-carrier protein] + NADP+  (cytosol)
   Genes: WP_068622228.1 or WP_068622881.1 or WP_068622890.1 or WP_084253966.1

6. 3-hydroxyacyl-[acyl-carrier-protein] dehydratase (n-C6:0) (3HAD60), EC 4.2.1.59
   (R)-3-Hydroxyhexanoyl-[acyl-carrier protein] -> H2O + Trans-Hex-2-enoyl-[acyl-carrier protein]  (cytosol)
   Genes: WP_068559698.1

7. Enoyl-[acyl-carrier-protein] reductase (NADH) (n-C6:0) (EAR60x), EC 2.3.1.-
   H+ + NADH + Trans-Hex-2-enoyl-[acyl-carrier protein] -> Hexanoyl-ACP (n-C6:0ACP) + NAD+  (cytosol)
   Genes: WP_068622892.1

8. 3-oxoacyl-[acyl-carrier-protein] synthase (n-C8:0) (3OAS80), EC 2.3.1.86
   H+ + Hexanoyl-ACP (n-C6:0ACP) + Malonyl-[acyl-carrier protein] -> 3-Oxooctanoyl-[acyl-carrier protein] + Acyl carrier protein + CO2  (cytosol)
   Genes: WP_068622553.1 or WP_068622889.1

9. 3-oxoacyl-[acyl-carrier-protein] reductase (n-C8:0) (3OAR80), EC 2.3.1.86
   3-Oxooctanoyl-[acyl-carrier protein] + H+ + NADPH <-> (R)-3-Hydroxyoctanoyl-[acyl-carrier protein] + NADP+  (cytosol)
   Genes: WP_068622228.1 or WP_068622881.1 or WP_068622890.1 or WP_084253966.1

10. 3-hydroxyacyl-[acyl-carrier-protein] dehydratase (n-C8:0) (3HAD80), EC 4.2.1.59
   (R)-3-Hydroxyoctanoyl-[acyl-carrier protein] -> H2O + Trans-Oct-2-enoyl-[acyl-carrier protein]  (cytosol)
   Genes: WP_068559698.1

11. Enoyl-[acyl-carrier-protein] reductase (NADH) (n-C8:0) (EAR80x), EC 2.3.1.-
   H+ + NADH + Trans-Oct-2-enoyl-[acyl-carrier protein] -> NAD+ + Octanoyl-ACP (n-C8:0ACP)  (cytosol)
   Genes: WP_068622892.1

12. 3-oxoacyl-[acyl-carrier-protein] synthase (n-C10:0) (3OAS100), EC 2.3.1.86
   H+ + Malonyl-[acyl-carrier protein] + Octanoyl-ACP (n-C8:0ACP) -> 3-Oxodecanoyl-[acyl-carrier protein] + Acyl carrier protein + CO2  (cytosol)
   Genes: WP_068622553.1 or WP_068622889.1

13. 3-oxoacyl-[acyl-carrier-protein] reductase (n-C10:0) (3OAR100), EC 2.3.1.86
   3-Oxodecanoyl-[acyl-carrier protein] + H+ + NADPH <-> (R)-3-Hydroxydecanoyl-[acyl-carrier protein] + NADP+  (cytosol)
   Genes: WP_068622228.1 or WP_068622881.1 or WP_068622890.1 or WP_084253966.1

14. 3-hydroxyacyl-[acyl-carrier-protein] dehydratase (n-C10:0) (3HAD100), EC 4.2.1.59
   (R)-3-Hydroxydecanoyl-[acyl-carrier protein] -> H2O + Trans-Dec-2-enoyl-[acyl-carrier protein]  (cytosol)
   Genes: WP_068559698.1

15. Enoyl-[acyl-carrier-protein] reductase (NADH) (n-C10:0) (EAR100x), EC 2.3.1.-
   H+ + NADH + Trans-Dec-2-enoyl-[acyl-carrier protein] -> Decanoyl-ACP (n-C10:0ACP) + NAD+  (cytosol)
   Genes: WP_068622892.1

16. 3-oxoacyl-[acyl-carrier-protein] synthase (n-C12:0) (3OAS120), EC 2.3.1.86
   Decanoyl-ACP (n-C10:0ACP) + H+ + Malonyl-[acyl-carrier protein] -> 3-Oxododecanoyl-[acyl-carrier protein] + Acyl carrier protein + CO2  (cytosol)
   Genes: WP_068622553.1 or WP_068622889.1

17. 3-oxoacyl-[acyl-carrier-protein] reductase (n-C12:0) (3OAR120), EC 2.3.1.86
   3-Oxododecanoyl-[acyl-carrier protein] + H+ + NADPH <-> (R)-3-Hydroxydodecanoyl-[acyl-carrier protein] + NADP+  (cytosol)
   Genes: WP_068622228.1 or WP_068622881.1 or WP_068622890.1 or WP_084253966.1

18. 3-hydroxyacyl-[acyl-carrier-protein] dehydratase (n-C12:0) (3HAD120), EC 4.2.1.59
   (R)-3-Hydroxydodecanoyl-[acyl-carrier protein] -> H2O + Trans-Dodec-2-enoyl-[acyl-carrier protein]  (cytosol)
   Genes: WP_068559698.1

19. Enoyl-[acyl-carrier-protein] reductase (NADH) (n-C12:0) (EAR120x), EC 2.3.1.-
   H+ + NADH + Trans-Dodec-2-enoyl-[acyl-carrier protein] -> Dodecanoyl-ACP (n-C12:0ACP) + NAD+  (cytosol)
   Genes: WP_068622892.1

20. 3-oxoacyl-[acyl-carrier-protein] synthase (n-C14:0) (3OAS140), EC 2.3.1.86
   Dodecanoyl-ACP (n-C12:0ACP) + H+ + Malonyl-[acyl-carrier protein] -> 3-Oxotetradecanoyl-[acyl-carrier protein] + Acyl carrier protein + CO2  (cytosol)
   Genes: WP_068622553.1 or WP_068622889.1

21. 3-oxoacyl-[acyl-carrier-protein] reductase (n-C14:0) (3OAR140), EC 2.3.1.86
   3-Oxotetradecanoyl-[acyl-carrier protein] + H+ + NADPH <-> (R)-3-Hydroxytetradecanoyl-[acyl-carrier protein] + NADP+  (cytosol)
   Genes: WP_068622228.1 or WP_068622881.1 or WP_068622890.1 or WP_084253966.1

22. 3-hydroxyacyl-[acyl-carrier-protein] dehydratase (n-C14:0) (3HAD140), EC 4.2.1.59
   (R)-3-Hydroxytetradecanoyl-[acyl-carrier protein] -> H2O + Trans-Tetradec-2-enoyl-[acyl-carrier protein]  (cytosol)
   Genes: WP_068559698.1

23. Enoyl-[acyl-carrier-protein] reductase (NADH) (n-C14:0) (EAR140x), EC 2.3.1.-
   H+ + NADH + Trans-Tetradec-2-enoyl-[acyl-carrier protein] -> Myristoyl-ACP (n-C14:0ACP) + NAD+  (cytosol)
   Genes: WP_068622892.1

24. 3-oxoacyl-[acyl-carrier-protein] synthase (n-C16:0) (3OAS160), EC 2.3.1.86
   H+ + Malonyl-[acyl-carrier protein] + Myristoyl-ACP (n-C14:0ACP) -> 3-Oxohexadecanoyl-[acyl-carrier protein] + Acyl carrier protein + CO2  (cytosol)
   Genes: WP_068622553.1 or WP_068622889.1

25. 3-oxoacyl-[acyl-carrier-protein] reductase (n-C16:0) (3OAR160), EC 2.3.1.86
   3-Oxohexadecanoyl-[acyl-carrier protein] + H+ + NADPH <-> R-3-hydroxypalmitoyl-[acyl-carrier protein] + NADP+  (cytosol)
   Genes: WP_068622228.1 or WP_068622881.1 or WP_068622890.1 or WP_084253966.1

26. 3-hydroxyacyl-[acyl-carrier-protein] dehydratase (n-C16:0) (3HAD160), EC 4.2.1.59
   R-3-hydroxypalmitoyl-[acyl-carrier protein] -> H2O + Trans-Hexadec-2-enoyl-[acyl-carrier protein]  (cytosol)
   Genes: WP_068559698.1

27. Enoyl-[acyl-carrier-protein] reductase (NADH) (n-C16:0) (EAR160x), EC 1.3.1.9
   H+ + NADH + Trans-Hexadec-2-enoyl-[acyl-carrier protein] -> NAD+ + Palmitoyl-ACP (n-C16:0ACP)  (cytosol)
   Genes: WP_068622892.1

28. 3-oxoacyl-[acyl-carrier-protein] synthase (n-C18:0) (3OAS180), EC 2.3.1.41
   H+ + Malonyl-[acyl-carrier protein] + Palmitoyl-ACP (n-C16:0ACP) -> 3-Oxooctadecanoyl-[acyl-carrier protein] + Acyl carrier protein + CO2  (cytosol)
   Genes: WP_068622553.1 or WP_068622889.1

29. 3-oxoacyl-[acyl-carrier-protein] reductase (n-C18:0) (3OAR180), EC 1.1.1.100
   3-Oxooctadecanoyl-[acyl-carrier protein] + H+ + NADPH <-> (R)-3-Hydroxyoctadecanoyl-[acyl-carrier protein] + NADP+  (cytosol)
   Genes: WP_068622228.1 or WP_068622881.1 or WP_068622890.1 or WP_084253966.1

30. 3-hydroxyacyl-[acyl-carrier-protein] dehydratase (n-C18:0) (3HAD180), EC 4.2.1.61
   (R)-3-Hydroxyoctadecanoyl-[acyl-carrier protein] -> H2O + Trans-octadec-2-enoyl-[acyl-carrier protein]  (cytosol)
   Genes: WP_068559698.1

31. Enoyl-[acyl-carrier-protein] reductase (NADH) (n-C18:0) (EAR180x), EC 1.3.1.9
   H+ + NADH + Trans-octadec-2-enoyl-[acyl-carrier protein] -> NAD+ + Octadecanoyl-ACP (n-C18:0ACP)  (cytosol)
   Genes: WP_068622892.1

32. Acyl-[acyl-carrier-protein] synthetase (n-C14:0) (AACPS1), EC 6.2.1.20
   Acyl carrier protein + ATP + Tetradecanoate (n-C14:0) -> AMP + Myristoyl-ACP (n-C14:0ACP) + Diphosphate  (cytosol)

33. Acyl-[acyl-carrier-protein] synthetase  (n-C14:1) (AACPS2), EC 6.2.1.20
   Acyl carrier protein + ATP + Tetradecenoate (n-C14:1) -> AMP + Diphosphate + Cis-tetradec-7-enoyl-[acyl-carrier protein] (n-C14:1)  (cytosol)

34. 3-oxoacyl-[acyl-carrier-protein] synthase (n-C16:1) (3OAS161), EC 2.3.1.41
   H+ + Malonyl-[acyl-carrier protein] + Cis-tetradec-7-enoyl-[acyl-carrier protein] (n-C14:1) -> 3-oxo-cis-palm-9-eoyl-[acyl-carrier protein] + Acyl carrier protein + CO2  (cytosol)
   Genes: WP_068622553.1 or WP_068622889.1

35. 3-oxoacyl-[acyl-carrier-protein] reductase (n-C16:1) (3OAR161), EC 1.1.1.100
   3-oxo-cis-palm-9-eoyl-[acyl-carrier protein] + H+ + NADPH -> (R)-3-hydroxy-cis-palm-9-eoyl-[acyl-carrier protein] + NADP+  (cytosol)
   Genes: WP_068622228.1 or WP_068622881.1 or WP_068622890.1 or WP_084253966.1

36. 3-hydroxyacyl-[acyl-carrier-protein] dehydratase (n-C16:1) (3HAD161), EC 4.2.1.61
   (R)-3-hydroxy-cis-palm-9-eoyl-[acyl-carrier protein] -> H2O + Trans-3-cis-9-palmitoleoyl-[acyl-carrier protein]  (cytosol)
   Genes: WP_068559698.1

37. Enoyl-[acyl-carrier-protein] reductase (NADH) (n-C16:1) (EAR161x), EC 1.3.1.9
   H+ + NADH + Trans-3-cis-9-palmitoleoyl-[acyl-carrier protein] -> Cis-hexadec-9-enoyl-[acyl-carrier protein] (n-C16:1) + NAD+  (cytosol)
   Genes: WP_068622892.1

38. 3-oxoacyl-[acyl-carrier-protein] synthase (n-C18:1) (3OAS181), EC 2.3.1.179
   H+ + Cis-hexadec-9-enoyl-[acyl-carrier protein] (n-C16:1) + Malonyl-[acyl-carrier protein] -> 3-oxo-cis-vacc-11-enoyl-[acyl-carrier protein] + Acyl carrier protein + CO2  (cytosol)
   Genes: WP_068622553.1 or WP_068622889.1

39. 3-oxoacyl-[acyl-carrier-protein] reductase (n-C18:1) (3OAR181), EC 1.1.1.100
   3-oxo-cis-vacc-11-enoyl-[acyl-carrier protein] + H+ + NADPH -> (R)-3-hydroxy-cis-vacc-11-enoyl-[acyl-carrier protein] + NADP+  (cytosol)
   Genes: WP_068622228.1 or WP_068622881.1 or WP_068622890.1 or WP_084253966.1

40. 3-hydroxyacyl-[acyl-carrier-protein] dehydratase (n-C18:1) (3HAD181), EC 4.2.1.61
   (R)-3-hydroxy-cis-vacc-11-enoyl-[acyl-carrier protein] -> H2O + Trans-3-cis-11-vacceoyl-[acyl-carrier protein]  (cytosol)
   Genes: WP_068559698.1

41. Enoyl-[acyl-carrier-protein] reductase (NADH) (n-C18:1) (EAR181x), EC 1.3.1.9
   H+ + NADH + Trans-3-cis-11-vacceoyl-[acyl-carrier protein] -> NAD+ + Cis-octadec-11-enoyl-[acyl-carrier protein] (n-C18:1)  (cytosol)
   Genes: WP_068622892.1

42. Acyl-[acyl-carrier-protein] synthetase  (n-C16:0) (AACPS3), EC 6.2.1.20
   Acyl carrier protein + ATP + Hexadecanoate (n-C16:0) -> AMP + Palmitoyl-ACP (n-C16:0ACP) + Diphosphate  (cytosol)

43. Acyl-[acyl-carrier-protein] synthetase  (n-C16:1) (AACPS4)
   Acyl carrier protein + ATP + Hexadecenoate (n-C16:1) -> AMP + Cis-hexadec-9-enoyl-[acyl-carrier protein] (n-C16:1) + Diphosphate  (cytosol)

44. Acyl-[acyl-carrier-protein] synthetase  (n-C18:1) (AACPS5)
   Acyl carrier protein + ATP + Octadecenoate (n-C18:1) -> AMP + Cis-octadec-11-enoyl-[acyl-carrier protein] (n-C18:1) + Diphosphate  (cytosol)

45. Acyl-[acyl-carrier-protein] synthetase  (n-C18:0) (AACPS6), EC 6.2.1.20
   Acyl carrier protein + ATP + Octadecanoate (n-C18:0) -> AMP + Octadecanoyl-ACP (n-C18:0ACP) + Diphosphate  (cytosol)

46. Acyl-[acyl-carrier-protein] synthetase  (n-C12:0) (AACPS7), EC 6.2.1.
   Acyl carrier protein + ATP + Dodecanoate (n-C12:0) -> AMP + Dodecanoyl-ACP (n-C12:0ACP) + Diphosphate  (cytosol)

47. Acyl-[acyl-carrier-protein] synthetase  (n-C10:0) (AACPS8), EC 6.2.1.20
   Acyl carrier protein + ATP + Decanoate (n-C10:0) -> AMP + Decanoyl-ACP (n-C10:0ACP) + Diphosphate  (cytosol)

48. Trans-2-decenoyl-ACP isomerase (T2DECAI)
   Trans-Dec-2-enoyl-[acyl-carrier protein] <-> Cis-dec-3-enoyl-[acyl-carrier protein] (n-C10:1)  (cytosol)

49. 3-oxoacyl-[acyl-carrier-protein] synthase (n-C12:1) (3OAS121), EC 2.3.1.41
   Cis-dec-3-enoyl-[acyl-carrier protein] (n-C10:1) + H+ + Malonyl-[acyl-carrier protein] -> 3-oxo-cis-dodec-5-enoyl-[acyl-carrier protein] + Acyl carrier protein + CO2  (cytosol)
   Genes: WP_068622553.1 or WP_068622889.1

50. 3-oxoacyl-[acyl-carrier-protein] reductase (n-C12:1) (3OAR121), EC 1.1.1.100
   3-oxo-cis-dodec-5-enoyl-[acyl-carrier protein] + H+ + NADPH -> (R)-3-hydroxy-cis-dodec-5-enoyl-[acyl-carrier protein] + NADP+  (cytosol)
   Genes: WP_068622228.1 or WP_068622881.1 or WP_068622890.1 or WP_084253966.1

51. 3-hydroxyacyl-[acyl-carrier-protein] dehydratase (n-C12:1) (3HAD121), EC 4.2.1.61
   (R)-3-hydroxy-cis-dodec-5-enoyl-[acyl-carrier protein] -> H2O + Trans-3-cis-5-dodecenoyl-[acyl-carrier protein]  (cytosol)
   Genes: WP_068559698.1

52. Enoyl-[acyl-carrier-protein] reductase (NADH) (n-C12:1) (EAR121x), EC 1.3.1.9
   H+ + NADH + Trans-3-cis-5-dodecenoyl-[acyl-carrier protein] -> Cis-dodec-5-enoyl-[acyl-carrier protein] (n-C12:1) + NAD+  (cytosol)
   Genes: WP_068622892.1

53. 3-oxoacyl-[acyl-carrier-protein] synthase (n-C14:1) (3OAS141), EC 2.3.1.41
   Cis-dodec-5-enoyl-[acyl-carrier protein] (n-C12:1) + H+ + Malonyl-[acyl-carrier protein] -> 3-oxo-cis-myristol-7-eoyl-[acyl-carrier protein] + Acyl carrier protein + CO2  (cytosol)
   Genes: WP_068622553.1 or WP_068622889.1

54. 3-oxoacyl-[acyl-carrier-protein] reductase (n-C14:1) (3OAR141), EC 1.1.1.100
   3-oxo-cis-myristol-7-eoyl-[acyl-carrier protein] + H+ + NADPH -> (R)-3-hydroxy-cis-myristol-7-eoyl-[acyl-carrier protein] + NADP+  (cytosol)
   Genes: WP_068622228.1 or WP_068622881.1 or WP_068622890.1 or WP_084253966.1

55. 3-hydroxyacyl-[acyl-carrier-protein] dehydratase (n-C14:1) (3HAD141), EC 4.2.1.61
   (R)-3-hydroxy-cis-myristol-7-eoyl-[acyl-carrier protein] -> H2O + Trans-3-cis-7-myristoleoyl-[acyl-carrier protein]  (cytosol)
   Genes: WP_068559698.1

56. Enoyl-[acyl-carrier-protein] reductase (NADH) (n-C14:1) (EAR141x), EC 1.3.1.9
   H+ + NADH + Trans-3-cis-7-myristoleoyl-[acyl-carrier protein] -> NAD+ + Cis-tetradec-7-enoyl-[acyl-carrier protein] (n-C14:1)  (cytosol)
   Genes: WP_068622892.1

57. Fatty-acyl-ACP hydrolase (FA80ACPHi), EC 3.1.2.21
   H2O + Octanoyl-ACP (n-C8:0ACP) -> Acyl carrier protein + H+ + Octanoate (n-C8:0)  (cytosol)

58. D-alanine-D-alanine ligase (reversible) (ALAALAr), EC 6.3.2.4
   2 D-Alanine + ATP <-> ADP + D-Alanyl-D-alanine + H+ + Phosphate  (cytosol)
   Genes: WP_068621722.1

59. UDP-N-acetylmuramoyl-L-alanyl-D-glutamyl-meso-2,6-diaminopimeloyl-D-alanyl-D-alanine synthetase (UGMDDS), EC 6.3.2.10
   D-Alanyl-D-alanine + ATP + UDP-N-acetylmuramoyl-L-alanyl-D-gamma-glutamyl-meso-2,6-diaminopimelate -> ADP + H+ + Phosphate + UDP-N-acetylmuramoyl-L-alanyl-D-glutamyl-meso-2,6-diaminopimeloyl-D-alanyl-D-alanine  (cytosol)
   Genes: WP_068621724.1

60. Phospho-N-acetylmuramoyl-pentapeptide-transferase (meso-2,6-diaminopimelate) (PAPPT3), EC 2.7.8.13
   Undecaprenyl phosphate + UDP-N-acetylmuramoyl-L-alanyl-D-glutamyl-meso-2,6-diaminopimeloyl-D-alanyl-D-alanine -> Undecaprenyl-diphospho-N-acetylmuramoyl-L-alanyl-D-glutamyl-meso-2,6-diaminopimeloyl-D-alanyl-D-alanine + UMP  (cytosol)
   Genes: WP_068623231.1

61. UDP-N-acetylglucosamine-N-acetylmuramyl-(pentapeptide)pyrophosphoryl-undecaprenol N-acetylglucosamine transferase (UAGPT3), EC 2.4.1.227
   UDP-N-acetyl-D-glucosamine + Undecaprenyl-diphospho-N-acetylmuramoyl-L-alanyl-D-glutamyl-meso-2,6-diaminopimeloyl-D-alanyl-D-alanine -> H+ + Undecaprenyl-diphospho-N-acetylmuramoyl-(N-acetylglucosamine)-L-ala-D-glu-meso-2,6-diaminopimeloyl-D-ala-D-ala + UDP  (cytosol)
   Genes: WP_068623279.1

62. Fatty-acid-CoA thioesterase (decanoate) (FACOAE100), EC 3.1.2.2
   Decanoyl-CoA (n-C10:0CoA) + H2O -> CoA + Decanoate (n-C10:0) + H+  (cytosol)

63. Fatty-acid-CoA thioesterase (tetradecanoate) (FACOAE140), EC 3.1.2.2
   H2O + Tetradecanoyl-CoA (n-C14:0CoA) -> CoA + H+ + Tetradecanoate (n-C14:0)  (cytosol)
   Genes: WP_068621248.1

64. Fatty-acid-CoA thioesterase (hexadecanoate) (FACOAE160), EC 3.1.2.22
   H2O + Palmitoyl-CoA (n-C16:0CoA) -> CoA + H+ + Hexadecanoate (n-C16:0)  (cytosol)
   Genes: WP_068621248.1

65. Fatty-acid-CoA thioesterase (hexanoate) (FACOAE60)
   H2O + Hexanoyl-CoA (n-C6:0CoA) -> CoA + H+ + Hexanoate (n-C6:0)  (cytosol)

66. Fatty-acid-CoA ligase (tetradecenoate transport via vectoral Co-A coupling) (FACOAL141t2pp)
   ATP [cytosol] + CoA [cytosol] + H+ [periplasm] + Tetradecenoate (n-C14:1) [periplasm] -> AMP [cytosol] + H+ [cytosol] + Diphosphate [cytosol] + Tetradecenoyl-CoA (n-C14:1CoA) [cytosol]

67. Fatty-acid-CoA thioesterase (tetradecenoate) (FACOAE141)
   H2O + Tetradecenoyl-CoA (n-C14:1CoA) -> CoA + H+ + Tetradecenoate (n-C14:1)  (cytosol)

68. Fatty-acid-CoA ligase (hexadecenoate transport via vectoral Co-A coupling) (FACOAL161t2pp)
   ATP [cytosol] + CoA [cytosol] + H+ [periplasm] + Hexadecenoate (n-C16:1) [periplasm] -> AMP [cytosol] + H+ [cytosol] + Hexadecenoyl-CoA (n-C16:1CoA) [cytosol] + Diphosphate [cytosol]

69. Fatty-acid-CoA thioesterase (hexadecenoate) (FACOAE161)
   H2O + Hexadecenoyl-CoA (n-C16:1CoA) -> CoA + H+ + Hexadecenoate (n-C16:1)  (cytosol)
   Genes: WP_068621248.1

70. Glucosamine-1-phosphate N-acetyltransferase (G1PACT), EC 2.3.1.157
   Acetyl-CoA + D-Glucosamine 1-phosphate -> N-Acetyl-D-glucosamine 1-phosphate + CoA + H+  (cytosol)
   Genes: WP_068622760.1 or WP_068623393.1

71. UDP-N-acetylglucosamine diphosphorylase (UAGDP), EC 2.7.7.23
   N-Acetyl-D-glucosamine 1-phosphate + H+ + UTP -> Diphosphate + UDP-N-acetyl-D-glucosamine  (cytosol)
   Genes: WP_068622760.1 or WP_068623393.1

72. UDP-N-acetylglucosamine 1-carboxyvinyltransferase (UAGCVT), EC 2.5.1.7
   Phosphoenolpyruvate + UDP-N-acetyl-D-glucosamine -> Phosphate + UDP-N-acetyl-3-O-(1-carboxyvinyl)-D-glucosamine  (cytosol)
   Genes: WP_068621706.1 or WP_068623123.1

73. UDP-N-acetylenolpyruvoylglucosamine reductase (UAPGR), EC 1.3.1.98
   H+ + NADPH + UDP-N-acetyl-3-O-(1-carboxyvinyl)-D-glucosamine -> NADP+ + UDP-N-acetylmuramate  (cytosol)
   Genes: WP_068621350.1

74. UDP-N-acetylmuramoyl-L-alanine synthetase (UAMAS), EC 6.3.2.8
   L-Alanine + ATP + UDP-N-acetylmuramate -> ADP + H+ + Phosphate + UDP-N-acetylmuramoyl-L-alanine  (cytosol)
   Genes: WP_068621205.1

75. UDP-N-acetylmuramoyl-L-alanyl-D-glutamate synthetase (UAMAGS), EC 6.3.2.9
   ATP + D-Glutamate + UDP-N-acetylmuramoyl-L-alanine -> ADP + H+ + Phosphate + UDP-N-acetylmuramoyl-L-alanyl-D-glutamate  (cytosol)
   Genes: WP_068623230.1

76. UDP-N-acetylmuramoyl-L-alanyl-D-glutamyl-meso-2,6-diaminopimelate synthetase (UAAGDS), EC 6.3.2.13
   Meso-2,6-Diaminoheptanedioate + ATP + UDP-N-acetylmuramoyl-L-alanyl-D-glutamate -> ADP + H+ + Phosphate + UDP-N-acetylmuramoyl-L-alanyl-D-gamma-glutamyl-meso-2,6-diaminopimelate  (cytosol)
   Genes: WP_068620869.1 or WP_068623137.1 or WP_084254012.1

77. Alpha-D-glucose cytidylyltransferase (G1PCTYT), EC 2.7.7.33
   CTP + D-Glucose 1-phosphate + H+ <-> Diphosphate + CDP-glucose  (cytosol)

78. CDP glucose 4 6 dehydratase (CDPGLC46DH), EC 4.2.1.45
   CDP-glucose -> H2O + CDP-4-dehydro-6-deoxy-D-glucose  (cytosol)

79. CDP 4 dehydro 6 deoxyglucose reductase (CDP4D6DGLCRx)
   H+ + NADH + CDP-4-dehydro-6-deoxy-D-glucose -> H2O + NAD+ + CDP-4-dehydro-3-6-dideoxy-D-glucose  (cytosol)

80. CDP abequose synthase (CDPABEQS)
   H+ + NADH + CDP-4-dehydro-3-6-dideoxy-D-glucose -> NAD+ + CDP-abequose  (cytosol)

81. Abequosyl transferase (UDCPAT)
   CDP-abequose + Undecaprenyl diphosphate galactose-rhamnose-mannose -> CDP + H+ + Undecaprenyl diphosphate galactose-rhamnose-mannose-abequose  (cytosol)

82. O-antigen Acetyl-Transferase (OACT)
   Acetyl-CoA + Undecaprenyl diphosphate galactose-rhamnose-mannose-abequose -> CoA + Undecaprenyl diphosphate galactose-rhamnose-mannose-abequose-acetyl  (cytosol)

83. Glucose-1-phosphate thymidylyltransferase (G1PTT), EC 2.7.7.24
   DTTP + D-Glucose 1-phosphate + H+ -> DTDPglucose + Diphosphate  (cytosol)
   Genes: WP_068622768.1

84. DTDPglucose 4,6-dehydratase (TDPGDH), EC 4.2.1.46
   DTDPglucose -> DTDP-4-dehydro-6-deoxy-D-glucose + H2O  (cytosol)
   Genes: WP_068622754.1

85. DTDP-4-dehydrorhamnose 3,5-epimerase (TDPDRE), EC 5.1.3.13
   DTDP-4-dehydro-6-deoxy-D-glucose -> DTDP-4-dehydro-6-deoxy-L-mannose  (cytosol)
   Genes: WP_068622757.1

86. DTDP-4-dehydrorhamnose reductase (TDPDRR), EC 1.1.1.133
   DTDP-4-dehydro-6-deoxy-L-mannose + H+ + NADPH -> DTDP-L-rhamnose + NADP+  (cytosol)
   Genes: WP_068622756.1

87. Rhamnosyl transferase (UDCPRT)
   DTDP-L-rhamnose + Undecaprenyl diphosphate galactose -> DTDP + H+ + Undecaprenyl diphosphate galactose-rhamnose  (cytosol)

88. Mannosyl transferase (UDCPMT)
   GDP-D-mannose + Undecaprenyl diphosphate galactose-rhamnose -> GDP + H+ + Undecaprenyl diphosphate galactose-rhamnose-mannose  (cytosol)

89. UTP-glucose-1-phosphate uridylyltransferase (irreversible) (GALUi), EC 2.7.7.9
   D-Glucose 1-phosphate + H+ + UTP -> Diphosphate + UDPglucose  (cytosol)
   Genes: WP_068620922.1 or WP_068622607.1 or WP_068624969.1

90. UDPglucose 6-dehydrogenase (UDPGD), EC 1.1.1.22
   H2O + 2 NAD+ + UDPglucose -> 3 H+ + 2 NADH + UDP-D-glucuronate  (cytosol)
   Genes: WP_068624970.1

91. Glutamine-fructose-6-phosphate transaminase (GF6PTA), EC 2.6.1.16
   D-Fructose 6-phosphate + L-Glutamine -> D-Glucosamine 6-phosphate + L-Glutamate  (cytosol)
   Genes: WP_068623026.1

92. Phosphoglucosamine mutase (PGAMT), EC 5.4.2.10
   D-Glucosamine 1-phosphate <-> D-Glucosamine 6-phosphate  (cytosol)
   Genes: WP_068623033.1

93. Glutamate racemase (GLUR), EC 5.1.1.3
   D-Glutamate <-> L-Glutamate  (cytosol)
   Genes: WP_068622931.1

94. Mannose-1-phosphate guanylyltransferase (GDP) (MAN1PT2), EC 2.7.7.22
   GDP + H+ + D-Mannose 1-phosphate -> GDP-D-mannose + Phosphate  (cytosol)

95. Murein D,D-carboxypeptidase (murein5p3p) (periplasm) (MDDCP5ex), EC 3.4.16.4
   H2O + Two linked disacharide pentapeptide and tripeptide murein units (uncrosslinked, middle of chain) -> D-Alanine + Two linked disacharide tetrapeptide and tripeptide murein units (uncrosslinked, middle of chain)  (extracellular space)
   Genes: WP_084253752.1

96. Myo-inositol 1-phosphatase (MI1PP), EC 3.1.3.25
   H2O + 1D-myo-Inositol 1-phosphate -> Myo-Inositol + Phosphate  (cytosol)
   Genes: WP_068623661.1

97. Murein polymerizing transglycosylase (MPTGex)
   2 Undecaprenyl-diphospho-N-acetylmuramoyl-(N-acetylglucosamine)-L-ala-D-glu-meso-2,6-diaminopimeloyl-D-ala-D-ala -> 2 H+ + Two linked disacharide pentapeptide murein units (uncrosslinked, middle of chain) + 2 Undecaprenyl diphosphate  (extracellular space)
   Genes: WP_068621172.1

98. Murein crosslinking transpeptidase 1A:(A2pm->D-ala) (periplasm) (MCTP1Aex)
   Two linked disacharide pentapeptide murein units (uncrosslinked, middle of chain) -> D-Alanine + Two disacharide linked murein units, pentapeptide crosslinked tetrapeptide (A2pm->D-ala) (middle of chain)  (extracellular space)
   Genes: WP_068621172.1

99. Murein D,D-carboxypeptidase (murein5px4p) (periplasm) (MDDCP1ex), EC 3.4.16.4
   H2O + Two disacharide linked murein units, pentapeptide crosslinked tetrapeptide (A2pm->D-ala) (middle of chain) -> D-Alanine + Two disacharide linked murein units, tetrapeptide corsslinked tetrapeptide (A2pm->D-ala) (middle of chain)  (extracellular space)
   Genes: WP_084253752.1

100. Murein crosslinking transpeptidase 1B:(A2pm->A2pm) (periplasm) (MCTP1Bex)
   Two linked disacharide pentapeptide murein units (uncrosslinked, middle of chain) -> D-Alanyl-D-alanine + Two disacharide linked murein units, pentapeptide corsslinked tripeptide (A2pm->A2pm) (middle of chain)  (extracellular space)
   Genes: WP_068621172.1

101. Murein D,D-carboxypeptidase (murein5p5p) (periplasm) (MDDCP3ex), EC 3.4.16.4
   H2O + Two linked disacharide pentapeptide murein units (uncrosslinked, middle of chain) -> D-Alanine + Two linked disacharide pentapeptide and tetrapeptide murein units (uncrosslinked, middle of chain)  (extracellular space)
   Genes: WP_084253752.1

102. Murein D,D-carboxypeptidase (murein5p4p) (periplasm) (MDDCP4ex), EC 3.4.16.4
   H2O + Two linked disacharide pentapeptide and tetrapeptide murein units (uncrosslinked, middle of chain) -> D-Alanine + Two linked disacharide tetrapeptide murein units (uncrosslinked, middle of chain)  (extracellular space)
   Genes: WP_084253752.1

103. Murein polymerizing transglycosylase 2 (three linked units) (MPTG2ex)
   Two linked disacharide pentapeptide murein units (uncrosslinked, middle of chain) + Undecaprenyl-diphospho-N-acetylmuramoyl-(N-acetylglucosamine)-L-ala-D-glu-meso-2,6-diaminopimeloyl-D-ala-D-ala -> H+ + Three linked disacharide pentapeptide murein units (uncrosslinked, middle of chain) + Undecaprenyl diphosphate  (extracellular space)
   Genes: WP_068621172.1

104. Murein crosslinking transpeptidase 1A:(A2pm->D-ala) (periplasm) (MCTP2Aex)
   Three linked disacharide pentapeptide murein units (uncrosslinked, middle of chain) -> 2 D-Alanine + Three disacharide linked murein units (pentapeptide crosslinked tetrapeptide (A2pm->D-ala) tetrapeptide corsslinked tetrapeptide (A2pm->D-ala)) (middle of chain)  (extracellular space)
   Genes: WP_068621172.1

105. Murein D,D-carboxypeptidase (murein5px4px4p) (periplasm) (MDDCP2ex), EC 3.4.16.4
   H2O + Three disacharide linked murein units (pentapeptide crosslinked tetrapeptide (A2pm->D-ala) tetrapeptide corsslinked tetrapeptide (A2pm->D-ala)) (middle of chain) -> D-Alanine + Three disacharide linked murein units (tetrapeptide crosslinked tetrapeptide (A2pm->D-ala) & tetrapeptide corsslinked tetrapeptide (A2pm->D-ala)) (middle of chain)  (extracellular space)
   Genes: WP_084253752.1

106. Undecaprenyl-diphosphatase (periplasm) (UDCPDPex)
   H2O + Undecaprenyl diphosphate -> H+ + Phosphate + Undecaprenyl phosphate  (extracellular space)
   Genes: WP_068623147.1

107. Undecaprenyl-diphosphatase (UDCPDP)
   H2O + Undecaprenyl diphosphate -> H+ + Phosphate + Undecaprenyl phosphate  (cytosol)
   Genes: WP_068623147.1

108. Undecaprenol-phosphate galactosephosphotransferase (UDCPGT)
   2 H+ + Undecaprenyl phosphate + UDPgalactose -> UMP + Undecaprenyl diphosphate galactose  (cytosol)